Purine biosynthesis in Hydrogenobaculum sp. 3684

Genome GCF_000213785.1 (Aquificota); 17 of 20 orthologous groups present.

- PurF, Glutamine phosphoribosylpyrophosphate amidotransferase (COG0034; EC 2.4.2.14): HYD3684_RS07965 (WP_015420144.1, 464 aa)
- PurD, Phosphoribosylamine-glycine ligase (COG0151; EC 6.3.4.13): HYD3684_RS05975 (WP_015419775.1, 417 aa)
- PurN, Folate-dependent phosphoribosylglycinamide formyltransferase (COG0299; EC 2.1.2.2): HYD3684_RS06280 (WP_015419835.1, 213 aa)
- PurT, Formate-dependent phosphoribosylglycinamide formyltransferase (COG0027; EC 2.1.2.-): HYD3684_RS00495 (WP_015418745.1, 394 aa)
- PurL1, Phosphoribosylformylglycinamidine (FGAM) synthase, synthetase domain (COG0046; EC 6.3.5.3): HYD3684_RS06265 (WP_015419832.1, 730 aa)
- PurL2, Phosphoribosylformylglycinamidine (FGAM) synthase, glutamine amidotransferase domain (COG0047; EC 6.3.5.3): HYD3684_RS02745 (WP_015419166.1, 219 aa)
- PurS, Phosphoribosylformylglycinamidine (FGAM) synthase, PurS subunit (COG1828; EC 6.3.5.3): HYD3684_RS02740 (WP_015419165.1, 70 aa)
- PurM, Phosphoribosylaminoimidazole (AIR) synthetase (COG0150; EC 6.3.3.1): HYD3684_RS01955 (WP_015419015.1, 336 aa)
- PurK, Phosphoribosylaminoimidazole carboxylase (NCAIR synthetase) (COG0026; EC 6.3.4.18): HYD3684_RS05100 (WP_015419609.1, 368 aa)
- PurE, Phosphoribosylcarboxyaminoimidazole (NCAIR) mutase (COG0041; EC 5.4.99.18): HYD3684_RS05450 (WP_015419677.1, 154 aa)
- PurC, Phosphoribosylaminoimidazole-succinocarboxamide (SAICAR) synthase (COG0152; EC 6.3.2.6): HYD3684_RS05505 (WP_015419686.1, 233 aa)
- PurB, Adenylosuccinate lyase (COG0015; EC 4.3.2.2): HYD3684_RS07220 (WP_015420003.1, 433 aa)
- PurH, Phosphoribosylaminoimidazolecarboxamide formyltransferase (AICAR transformylase) (COG0138; EC 2.1.2.3): HYD3684_RS00465 (WP_015418739.1, 506 aa)
- PurA, Adenylosuccinate synthase (COG0104; EC 6.3.4.4): HYD3684_RS05480 (WP_015419681.1, 414 aa)
- GuaB, IMP dehydrogenase/GMP reductase (COG0516; EC 1.1.1.205): HYD3684_RS01005 (WP_015418838.1, 489 aa)
- GuaA1, GMP synthase, glutamine amidotransferase domain (COG0518; EC 6.3.5.2): HYD3684_RS03185 (WP_015419251.1, 507 aa), HYD3684_RS06945 (WP_015419954.1, 220 aa)
- GuaA2, GMP synthase, PP-ATPase domain/subunit (COG0519; EC 6.3.5.2): HYD3684_RS03185 (WP_015419251.1, 507 aa)
Not found in this genome: PurU (COG0788), PurP (COG1759), PurO (COG3363)
